Organism: Lupinus albus
Source: MapMan bin assignment (PLAZA 5.0)

Genes assigned to this bin (3):
- Lalb_Chr07g0186511
- Lalb_Chr12g0205191
- Lalb_Chr13g0295131

MapMan bin: Lipid metabolism > fatty acid biosynthesis > citrate shuttle > mitochondrial dicarboxylate transporter
Identifier: 5.1.1.1
Parent bin: Lipid metabolism > fatty acid biosynthesis > citrate shuttle
